Tetrahydrofolate biosynthesis in Pseudochrobactrum saccharolyticum

Class: Cofactor biosynthesis. Proteins placed by automatic annotation (unreviewed entries).

Sub-pathway: 2-amino-4-hydroxy-6-hydroxymethyl-7,8-dihydropteridine diphosphate from 7,8-dihydroneopterin triphosphate
Step 3 of 4: dihydroneopterin aldolase (EC 4.1.2.25). Genes: HNQ68_001618 (A0A7W8EPA7)
  7,8-dihydroneopterin = 6-hydroxymethyl-7,8-dihydropterin + glycolaldehyde [RHEA:10540]

Sub-pathway: 7,8-dihydrofolate from 2-amino-4-hydroxy-6-hydroxymethyl-7,8-dihydropteridine diphosphate and 4-aminobenzoate
Step 2 of 2: tetrahydrofolate synthase (EC 6.3.2.17). Genes: HNQ68_000933 (A0A7W8EP04)
  (6S)-5,6,7,8-tetrahydrofolyl-(gamma-L-Glu)(n) + L-glutamate + ATP = (6S)-5,6,7,8-tetrahydrofolyl-(gamma-L-Glu)(n+1) + ADP + phosphate + H(+) [RHEA:10580]

Sub-pathway: 5,6,7,8-tetrahydrofolate from 7,8-dihydrofolate
Step 1 of 1: dihydrofolate reductase (EC 1.5.1.3). Genes: HNQ68_002445 (A0A7W8AMD9)
  (6S)-5,6,7,8-tetrahydrofolate + NADP(+) = 7,8-dihydrofolate + NADPH + H(+) [RHEA:15009]

Not placed at a step:
Other members. Genes: HNQ68_001617 (A0A7W8EPX9)
